Riboflavin metabolism in Desulfotomaculum reducens MI 1
Subsystem of EMBL GEMs Desulfotomaculum reducens MI 1, a genome-scale metabolic model of Desulfotomaculum reducens MI 1. It holds 3 reactions and 3 genes.
The model file names no subsystems; reactions are grouped by the subsystem or pathway that their identifiers have in BiGG, VMH, KEGG or MetaCyc, so a group may be only a fragment of its pathway.

reaction | equation | compartment | EC | gene rule | PMID
ACP1_FMN: ACP1 FMN | FMN + H2O → Phosphate + Riboflavin | cytosol | 3.1.3.2 | WP_011878099.1 | -
GTPCII: GTP cyclohydrolase II | GTP + 3 H2O → Formate + 2 H+ + Diphosphate + 2 5 Diamino 6 hydroxy 4 5 phosphoribosylamino pyrimidine | cytosol | - | WP_011878414.1 | -
DHPPDA: Diaminohydroxyphosphoribosylaminopyrimidine deaminase | H+ + H2O + 2 5 Diamino 6 hydroxy 4 5 phosphoribosylamino pyrimidine → 5-Amino-6-(5'-phosphoribosylamino)uracil + Ammonium | cytosol | - | WP_011878416.1 | -

Genes: WP_011878099.1, WP_011878416.1, WP_011878414.1